Organism: Acinetobacter bouvetii DSM 14964 = CIP 107468. Proteins placed by automatic annotation (unreviewed entries).

Member: preQ1 synthase (EC 1.7.1.13). Genes: queF (F941_02209, N9DPM5)
  7-aminomethyl-7-carbaguanine + 2 NADP(+) = 7-cyano-7-carbaguanine + 2 NADPH + 3 H(+) [RHEA:13409]
Member: tRNA-guanosine(34) preQ1 transglycosylase (EC 2.4.2.29). Genes: tgt (F941_02824, N9C761)
  7-aminomethyl-7-carbaguanine + guanosine(34) in tRNA = 7-aminomethyl-7-carbaguanosine(34) in tRNA + guanine [RHEA:24104]
Member: S-adenosylmethionine:tRNA ribosyltransferase-isomerase (EC 2.4.99.17). Genes: queA (F941_02828, N9C857)
  7-aminomethyl-7-carbaguanosine(34) in tRNA + S-adenosyl-L-methionine = epoxyqueuosine(34) in tRNA + adenine + L-methionine + 2 H(+) [RHEA:32155]
Member: epoxyqueuosine reductase (EC 1.17.99.6). Genes: queG (F941_01996, N9C9X9), queH (F941_01550, N9DJF4)
  epoxyqueuosine(34) in tRNA + AH2 = queuosine(34) in tRNA + A + H2O [RHEA:32159]

Pathway: tRNA-queuosine biosynthesis (trna modification) in Acinetobacter bouvetii DSM 14964 = CIP 107468.
